L-threonine degradation via propanoate pathway in Edwardsiella tarda FL6-60

Class: Amino-acid degradation. Proteins placed by automatic annotation (unreviewed entries).

Sub-pathway: propanoate from L-threonine
Step 4 of 4: propionate kinase (EC 2.7.2.15). Genes: tdcD (ETAF_0836, A0A0H3DQW3)
  propanoate + ATP = propanoyl phosphate + ADP [RHEA:23148]
